# RNA biosynthesis > RNA polymerase II-dependent transcription > transcription co-activation > SAGA complex > DUB histone deubiquitinating module > component SGF11

Organism: Schrenkiella parvula
Source: MapMan bin assignment (PLAZA 5.0)

Genes assigned to this bin (1):
- Sp6g20270

Identifier: 15.3.4.3.2.1
Parent bin: RNA biosynthesis > RNA polymerase II-dependent transcription > transcription co-activation > SAGA complex > DUB histone deubiquitinating module
